TCA cycle, glyoxylate bypass in Zhouia spongiae HN-Y44

Genome GCF_022760175.1 (Bacteroidota); 2 of 2 orthologous groups present.

- AceA, Isocitrate lyase (COG2224; EC 4.1.3.1): MQE36_RS12915 (WP_242936393.1, 425 aa)
- AceB, Malate synthase (COG2225; EC 2.3.3.9): MQE36_RS12910 (WP_242936392.1, 532 aa)
